# Protein modification > acetylation

Organism: Aegilops tauschii
Source: MapMan bin assignment (PLAZA 5.0)

Protein modification > acetylation > NatA N-terminal acetylase complex (2):
- AET2Gv21168100
- AET3Gv20546700

Protein modification > acetylation > NatB N-terminal acetylase complex (2):
- AET1Gv20513100
- AET4Gv20069500

Protein modification > acetylation > NatC N-terminal acetylase complex (2):
AET1Gv20312900, AET6Gv20909200

Protein modification > acetylation > N-terminal acetylase (NatE) (1):
AET3Gv20538300

Protein modification > acetylation > N-terminal acetylase (NAA70) (1):
AET6Gv20921900

Protein modification > acetylation > N-terminal acetylase (NAA60) (1):
AET6Gv20677600

Identifier: 18.2
Parent bin: Protein modification
Child terms with annotated genes: Protein modification > acetylation > NatA N-terminal acetylase complex (2); Protein modification > acetylation > NatB N-terminal acetylase complex (2); Protein modification > acetylation > NatC N-terminal acetylase complex (2); Protein modification > acetylation > N-terminal acetylase (NatE) (1); Protein modification > acetylation > N-terminal acetylase (NAA70) (1); Protein modification > acetylation > N-terminal acetylase (NAA60) (1)
